One subsystem of Path2Models BMID000000141901, a genome-scale metabolic model of Cupriavidus pinatubonensis (strain JMP134 / LMG 1197): 3 reactions and 6 genes.
The model assigns no subsystems; reactions are grouped by the KEGG pathway of their KEGG reaction, so a group may be only a fragment of its pathway. Arrows are two-way because the pipeline did not curate directions.

reaction | equation | compartment | EC | gene rule | PMID
4-(2-Aminoethyl)-1,2-benzenediol:oxygen oxidoreductase(deaminating)(flavin-containing) | H2O + dopamine + dioxygen ⇌ 3,4-dihydroxyphenylacetaldehyde + NH4(+) + hydrogen peroxide | intracellular | 1.4.3.21, 1.4.3.4, 1.4.3.6, 1.4.9.2 | Reut_C6401 or MetaCyc_GIW3_6487_MONOMER | -
L-Tyrosine:oxygen oxidoreductase (deaminating) | H(+) + H2O + dioxygen + L-tyrosine zwitterion ⇌ H(+) + NH4(+) + 3-(4-hydroxyphenyl)pyruvate + hydrogen peroxide | intracellular | 1.4.3.2 | Reut_A1050 or Reut_A2574 or Reut_A3110 or Reut_B4503 | -
L-tyrosine:2-oxoglutarate aminotransferase | 2-oxoglutarate + L-tyrosine zwitterion ⇌ 3-(4-hydroxyphenyl)pyruvate + L-glutamate | intracellular | 2.6.1.1, 2.6.1.5, 2.6.1.57, 2.6.1.9 | Reut_A2574 or Reut_A3110 or Reut_A1050 or Reut_B4503 | -

Genes: Reut_C6401, MetaCyc_GIW3_6487_MONOMER, Reut_A2574, Reut_A3110, Reut_A1050, Reut_B4503

Subsystem: Isoquinoline alkaloid biosynthesis